Glycolysis / Gluconeogenesis in Brevibacterium linens BS258
Subsystem of EMBL GEMs Brevibacterium linens BS258, a genome-scale metabolic model of Brevibacterium linens BS258. It holds 22 reactions and 25 genes.
The model file names no subsystems; reactions are grouped by the subsystem or pathway that their identifiers have in BiGG, VMH, KEGG or MetaCyc, so a group may be only a fragment of its pathway.

reaction | equation | compartment | EC | gene rule | PMID
Alcohol dehydrogenase (ethanol, NADP) | Ethanol + NADP+ ⇌ Acetaldehyde + H+ + NADPH | cytosol | 1.1.1.1, 1.1.1.184, 1.1.1.2 | WP_039211556.1 or WP_062860452.1 | -
Enolase | D-Glycerate 2-phosphate ⇌ H2O + Phosphoenolpyruvate | cytosol | 4.2.1.11 | WP_062861336.1 | -
Pyruvate kinase | ADP + H+ + Phosphoenolpyruvate → ATP + Pyruvate | cytosol | 2.7.1.40 | WP_062861613.1 or WP_062861710.1 | -
Pyruvate dehydrogenase | CoA + NAD+ + Pyruvate → Acetyl-CoA + CO2 + NADH | cytosol | 2.3.1.12 | WP_062242413.1 and WP_062861632.1 and WP_082819229.1 | -
Phosphoenolpyruvate synthase | ATP + H2O + Pyruvate → AMP + 2 H+ + Phosphoenolpyruvate + Phosphate | cytosol | 2.7.9.2 | WP_062860423.1 | -
Fructose-bisphosphate aldolase | D-Fructose 1,6-bisphosphate ⇌ Dihydroxyacetone phosphate + Glyceraldehyde 3-phosphate | cytosol | 4.1.2.13 | WP_062862557.1 | -
Triose-phosphate isomerase | Dihydroxyacetone phosphate ⇌ Glyceraldehyde 3-phosphate | cytosol | 5.3.1.1 | WP_062861698.1 | -
Glyceraldehyde-3-phosphate dehydrogenase | Glyceraldehyde 3-phosphate + NAD+ + Phosphate ⇌ 3-Phospho-D-glyceroyl phosphate + H+ + NADH | cytosol | 1.2.1.59 | WP_039209555.1 or WP_062861772.1 | -
Glyceraldehyde-3-phosphate dehydrogenase (NAD(P)+) (phosphorylating) | 3-Phospho-D-glyceroyl phosphate + H+ + NADPH → Glyceraldehyde 3-phosphate + NADP+ + Phosphate | cytosol | 1.2.1.59 | WP_039207495.1 | -
Phosphoglycerate kinase | 3-Phospho-D-glycerate + ATP ⇌ 3-Phospho-D-glyceroyl phosphate + ADP | cytosol | 2.7.2.3 | WP_062861699.1 | -
Fructose-bisphosphatase | D-Fructose 1,6-bisphosphate + H2O → D-Fructose 6-phosphate + Phosphate | cytosol | 3.1.3.11 | WP_062242149.1 or WP_082018973.1 | -
Glucose 6 phosphate isomerase | Beta D glucose 6 phosphate ⇌ D-Fructose 6-phosphate | cytosol | 5.3.1.9 | WP_062861697.1 | -
Glucose-6-phosphate isomerase | D-Glucose 6-phosphate ⇌ D-Fructose 6-phosphate | cytosol | 5.3.1.9 | WP_062861697.1 | -
Glucose-1-phosphatase | D-Glucose 1-phosphate + H2O → D-Glucose + Phosphate | periplasm | 3.1.3.10 | - | -
Glycine-cleavage complex | NAD+ + Dihydrolipolprotein → H+ + NADH + Lipoylprotein | cytosol | 1.8.1.4 | WP_082819229.1 | -
PEPCK re | GTP + Oxaloacetate → CO2 + GDP + Phosphoenolpyruvate | cytosol | 4.1.1.32 | WP_062241099.1 | -
Phosphoglycerate mutase | D-Glycerate 2-phosphate ⇌ 3-Phospho-D-glycerate | cytosol | 5.4.2.12 | CXR29_RS14605 or WP_062860718.1 or WP_062861583.1 | -
Glucose-6-phosphate phosphatase | D-Glucose 6-phosphate + H2O → D-Glucose + Phosphate | cytosol | 3.1.3.9 | WP_064485816.1 | -
Hexokinase (D-glucose:ATP) | ATP + D-Glucose → ADP + D-Glucose 6-phosphate + H+ | cytosol | 2.7.1.2 | WP_062862749.1 | -
Glycogen phosphorylase | Glycogen + Phosphate → D-Glucose 1-phosphate | cytosol | - | - | -
Glucose-1-phosphate adenylyltransferase | ATP + D-Glucose 1-phosphate + H+ → ADPglucose + Diphosphate | cytosol | 2.7.7.27 | WP_039208554.1 | -
Glycogen synthase (ADPGlc) | ADPglucose → ADP + Glycogen + H+ | cytosol | 2.4.1.21 | - | -